Arginine biosynthesis - Agelaius tricolor (tricolored blackbird)
KEGG pathway atrc00220
Organism: Agelaius tricolor (tricolored blackbird) (Eukaryotes > Animals > Birds > Passeriformes)
Genes are placed on KEGG's reference pathway by orthology. The organism may not use every step.
Only part of this genome's gene assignments is listed here.
Class: Metabolism > Amino acid metabolism

Urea cycle (module M00029, complete in this genome):
1) Ammonia => Carbamoyl phosphate. 2 ATP + Ammonia + CO2 + H2O <=> 2 ADP + Orthophosphate + Carbamoyl phosphate (R00149, EC 6.3.4.16). Catalysed by carbamoyl-phosphate synthase (ammonia): CPS1 (139593478).
2) Carbamoyl phosphate + L-Ornithine => L-Citrulline. Carbamoyl phosphate + L-Ornithine <=> Orthophosphate + L-Citrulline (R01398, EC 2.1.3.3). Catalysed by ornithine carbamoyltransferase: OTC (139591583).
3) L-Citrulline + L-Aspartate => N-(L-Arginino)succinate. ATP + L-Citrulline + L-Aspartate <=> AMP + Diphosphate + N-(L-Arginino)succinate (R01954, EC 6.3.4.5). Catalysed by argininosuccinate synthase: ASS1 (139603342).
4) N-(L-Arginino)succinate => L-Arginine + Fumarate. N-(L-Arginino)succinate <=> Fumarate + L-Arginine (R01086, EC 4.3.2.1). Catalysed by argininosuccinate lyase: 139600136.
5) L-Arginine => L-Ornithine + Urea. L-Arginine + H2O <=> L-Ornithine + Urea (R00551, EC 3.5.3.1). Catalysed by arginase: ARG2 (139590054).

Ornithine-ammonia cycle (module M00978, partly present):
1) Ammonia => L-Glutamine. ATP + L-Glutamate + Ammonia <=> ADP + Orthophosphate + L-Glutamine (R00253, EC 6.3.1.2). Catalysed by glutamine synthetase: GLUL (139594141), 139603178.
2) L-Glutamine => Carbamoyl phosphate. 2 ATP + L-Glutamine + HCO3- + H2O <=> 2 ADP + Orthophosphate + L-Glutamate + Carbamoyl phosphate (R00575, EC 6.3.5.5). Catalysed by carbamoyl-phosphate synthase / aspartate carbamoyltransferase / dihydroorotase: CAD (139584873).
3) Carbamoyl phosphate => L-Citrulline. Reaction R01398 (OTC), as in step 2 of module M00029.
4) L-Citrulline => N-(L-Arginino)succinate. Reaction R01954 (ASS1), as in step 3 of module M00029.
5) N-(L-Arginino)succinate => L-Arginine. Reaction R01086 (139600136), as in step 4 of module M00029.
6) L-Arginine => CO2 + Ammonia. Reaction R13308.

Further reactions:
* N-Acetylornithine => L-Ornithine. N-Acetylornithine + H2O <=> Acetate + L-Ornithine (R00669, EC 3.5.1.14). Catalysed by aminoacylase: ACY1 (139595957).
* L-Glutamate <=> Ammonia. L-Glutamate + NAD+ + H2O <=> 2-Oxoglutarate + Ammonia + NADH + H+ (R00243, EC 1.4.1.3). Catalysed by glutamate dehydrogenase (NAD(P)+): GLUD1 (139595484).
* L-Glutamate <=> Ammonia. L-Glutamate + NADP+ + H2O <=> 2-Oxoglutarate + Ammonia + NADPH + H+ (R00248, EC 1.4.1.3). Catalysed by glutamate dehydrogenase (NAD(P)+): GLUD1.
* L-Arginine <=> L-Citrulline. 2 L-Arginine + 4 Oxygen + 3 NADPH + 3 H+ <=> 2 Nitric oxide + 2 L-Citrulline + 3 NADP+ + 4 H2O (R00557, EC 1.14.13.39). Catalysed by nitric-oxide synthase, brain: NOS1 (139598837); nitric-oxide synthase, inducible: NOS2 (139600192); nitric-oxide synthase, endothelial: NOS3 (139605034).
* L-Glutamine => Ammonia. L-Glutamine + H2O <=> L-Glutamate + Ammonia (R00256, EC 3.5.1.2, 6.3.5.5). Catalysed by glutaminase: GLS (139593535); carbamoyl-phosphate synthase / aspartate carbamoyltransferase / dihydroorotase: CAD.
* 2-Oxoglutarate => L-Glutamate. L-Alanine + 2-Oxoglutarate <=> Pyruvate + L-Glutamate (R00258, EC 2.6.1.2). Catalysed by alanine transaminase: GPT (139586013), GPT2 (139596246).
* 2-Oxoglutarate => L-Glutamate. L-Aspartate + 2-Oxoglutarate <=> Oxaloacetate + L-Glutamate (R00355, EC 2.6.1.1). Catalysed by aspartate aminotransferase, cytoplasmic: GOT1 (139599226); aspartate aminotransferase, mitochondrial: GOT2 (139596343).

Modules complete in this genome:
* Urea cycle (M00029)
* Arginine biosynthesis, ornithine => arginine (M00844)
